Organism: Tripterygium wilfordii
Source: MapMan bin assignment (PLAZA 5.0)

Genes assigned to this bin (3):
- TWI36G1238
- TWI36G1502
- TWI79G1331

MapMan bin: Amino acid metabolism > degradation > gamma-aminobutyrate (GABA) > gamma-hydroxybutyrate formation > bifunctional gamma-hydroxybutyrate dehydrogenase and glyoxylate reductase
Identifier: 4.2.2.3.1
Parent bin: Amino acid metabolism > degradation > gamma-aminobutyrate (GABA) > gamma-hydroxybutyrate formation
